Organism: Lonicera japonica
Source: MapMan bin assignment (PLAZA 5.0)

Genes assigned to this bin (10):
Lj1A1025T76, Lj2A157G50, Lj3A850T101, Lj3A850T102, Lj3C901T9, Lj4C248T2, Lj6A720T60, Lj7C611G9, Lj8A201T87, Lj9A412T43

MapMan bin: Solute transport > carrier-mediated transport > OPT family > iron chelator transporter (YSL)
Identifier: 24.2.10.1
Parent bin: Solute transport > carrier-mediated transport > OPT family
